Clusters of the STRING functional association network
Organism: Prunus persica

COP9 signalosome: PRUPE_5G061700, PRUPE_1G186200, PRUPE_2G129800, PRUPE_6G156800, PRUPE_6G036800, PRUPE_7G257900, PRUPE_3G302400, PRUPE_2G156700, PRUPE_1G460800, PRUPE_1G381600, PRUPE_1G564800
Cytosolic large ribosomal subunit: PRUPE_7G266900, PRUPE_1G390600, PRUPE_8G265100, PRUPE_6G085500, PRUPE_6G221600, PRUPE_4G073600, PRUPE_3G187100, PRUPE_2G321000, PRUPE_2G323200, PRUPE_2G244800, PRUPE_1G511000
COP9 signalosome: PRUPE_6G156800, PRUPE_6G036800, PRUPE_3G302400, PRUPE_2G156700, PRUPE_1G460800, PRUPE_1G381600
Mixed, incl. Ribosomal protein L23, and Ribosomal protein L27e: PRUPE_7G266900, PRUPE_6G085500, PRUPE_6G221600, PRUPE_3G187100, PRUPE_2G244800
Zinc finger, RING-H2-type, and Elongin complex: PRUPE_6G174400, PRUPE_7G265800, PRUPE_6G067900, PRUPE_2G152700, PRUPE_2G152300
Mixed, incl. DDB1- and CUL4-associated factor 8-like, and Cul4A-RING E3 ubiquitin ligase complex: PRUPE_5G106400, PRUPE_1G445300, PRUPE_1G463700, PRUPE_8G169900, PRUPE_4G081400, PRUPE_6G058000, PRUPE_4G088300, PRUPE_2G049900, PRUPE_1G422900, PRUPE_1G527400
Mixed, incl. CPSF A subunit region, and Cullin, conserved site: PRUPE_4G081400, PRUPE_6G058000, PRUPE_4G088300, PRUPE_2G049900, PRUPE_1G422900
Protein neddylation, and Cullin family: PRUPE_7G148800, PRUPE_7G258300, PRUPE_6G328100, PRUPE_5G063100, PRUPE_5G063300, PRUPE_5G063500, PRUPE_5G063400, PRUPE_5G120300, PRUPE_5G063000, PRUPE_2G322700, PRUPE_8G102500, PRUPE_3G096100, PRUPE_4G131300, PRUPE_3G266600, PRUPE_3G217100, PRUPE_1G383000, PRUPE_1G153200
Protein neddylation, and Cullin family: PRUPE_7G148800, PRUPE_7G258300, PRUPE_5G063100, PRUPE_5G063500, PRUPE_5G063000, PRUPE_8G102500, PRUPE_3G096100, PRUPE_4G131300, PRUPE_3G217100, PRUPE_1G383000, PRUPE_1G153200
Protein neddylation: PRUPE_7G148800, PRUPE_8G102500, PRUPE_3G217100, PRUPE_1G383000, PRUPE_1G153200
SKP1 component, dimerisation, and Cullin, conserved site: PRUPE_8G165100, PRUPE_8G255500, PRUPE_7G020800, PRUPE_7G054500, PRUPE_6G152900, PRUPE_5G063200, PRUPE_5G063700, PRUPE_4G065500, PRUPE_2G100100, PRUPE_2G102200, PRUPE_2G297900, PRUPE_1G490500, PRUPE_1G494700, PRUPE_8G239400, PRUPE_7G173000, PRUPE_8G166100, PRUPE_4G132400, PRUPE_2G065800, PRUPE_2G209400, PRUPE_1G361400, PRUPE_1G138700
SKP1 component, dimerisation, and Cullin, conserved site: PRUPE_8G255500, PRUPE_7G020800, PRUPE_5G063200, PRUPE_4G065500, PRUPE_2G100100, PRUPE_2G102200, PRUPE_1G494700, PRUPE_8G239400, PRUPE_8G166100, PRUPE_4G132400, PRUPE_2G065800, PRUPE_2G209400, PRUPE_1G361400, PRUPE_1G138700
Cullin, conserved site, and SKP1 component, dimerisation: PRUPE_8G255500, PRUPE_7G020800, PRUPE_1G494700, PRUPE_4G132400, PRUPE_2G209400, PRUPE_1G138700
Ubiquitin conjugating enzyme activity, and E3 ubiquitin ligase Bre1: PRUPE_I004600, PRUPE_8G133700, PRUPE_8G203400, PRUPE_7G098800, PRUPE_7G179900, PRUPE_7G179700, PRUPE_6G047000, PRUPE_6G051900, PRUPE_6G064800, PRUPE_6G080700, PRUPE_6G255500, PRUPE_6G282900, PRUPE_5G033600, PRUPE_5G032100, PRUPE_5G103300, PRUPE_5G145200, PRUPE_5G187900, PRUPE_4G167300, PRUPE_4G181600, PRUPE_4G203700, PRUPE_4G210500, PRUPE_3G008800, PRUPE_3G030400, PRUPE_1G006100, PRUPE_1G008300, PRUPE_1G041900, PRUPE_1G115900, PRUPE_1G536900, PRUPE_3G131400, PRUPE_3G132700, PRUPE_8G164700, PRUPE_7G162600, PRUPE_8G193300, PRUPE_6G005800, PRUPE_6G213500, PRUPE_6G241700, PRUPE_5G103400, PRUPE_5G033500, PRUPE_5G177000, PRUPE_5G114000, PRUPE_4G182100, PRUPE_4G180900, PRUPE_3G014300, PRUPE_4G210600, PRUPE_5G188100, PRUPE_2G122900, PRUPE_2G232800, PRUPE_3G121300, PRUPE_4G150600, PRUPE_3G030700, PRUPE_4G043300, PRUPE_1G353800, PRUPE_2G173000, PRUPE_2G306300, PRUPE_1G451200, PRUPE_1G269700, PRUPE_1G373500, PRUPE_2G183100, PRUPE_1G332100, PRUPE_1G537100
Ubiquitin conjugating enzyme activity, and E3 ubiquitin ligase Bre1: PRUPE_I004600, PRUPE_8G133700, PRUPE_8G203400, PRUPE_7G098800, PRUPE_7G179900, PRUPE_7G179700, PRUPE_6G047000, PRUPE_6G051900, PRUPE_6G080700, PRUPE_6G255500, PRUPE_6G282900, PRUPE_5G033600, PRUPE_5G032100, PRUPE_5G103300, PRUPE_5G145200, PRUPE_5G187900, PRUPE_4G167300, PRUPE_4G181600, PRUPE_4G203700, PRUPE_3G008800, PRUPE_3G030400, PRUPE_1G006100, PRUPE_1G041900, PRUPE_1G115900, PRUPE_1G536900, PRUPE_3G131400, PRUPE_3G132700, PRUPE_8G164700, PRUPE_7G162600, PRUPE_8G193300, PRUPE_6G213500, PRUPE_6G241700, PRUPE_5G103400, PRUPE_5G033500, PRUPE_5G177000, PRUPE_5G114000, PRUPE_4G182100, PRUPE_3G014300, PRUPE_4G210600, PRUPE_5G188100, PRUPE_2G122900, PRUPE_2G232800, PRUPE_3G121300, PRUPE_4G150600, PRUPE_3G030700, PRUPE_4G043300, PRUPE_1G353800, PRUPE_2G173000, PRUPE_1G451200, PRUPE_1G269700, PRUPE_1G373500, PRUPE_2G183100, PRUPE_1G332100, PRUPE_1G537100
Ubiquitin conjugating enzyme activity, and E3 ubiquitin ligase Bre1: PRUPE_I004600, PRUPE_8G133700, PRUPE_8G203400, PRUPE_7G098800, PRUPE_7G179700, PRUPE_6G047000, PRUPE_6G051900, PRUPE_6G080700, PRUPE_6G255500, PRUPE_6G282900, PRUPE_5G103300, PRUPE_5G145200, PRUPE_5G187900, PRUPE_4G167300, PRUPE_4G181600, PRUPE_4G203700, PRUPE_3G008800, PRUPE_3G030400, PRUPE_1G006100, PRUPE_1G041900, PRUPE_1G115900, PRUPE_1G536900, PRUPE_3G131400, PRUPE_3G132700, PRUPE_8G164700, PRUPE_7G162600, PRUPE_8G193300, PRUPE_6G213500, PRUPE_6G241700, PRUPE_5G103400, PRUPE_5G177000, PRUPE_5G114000, PRUPE_4G182100, PRUPE_3G014300, PRUPE_5G188100, PRUPE_2G122900, PRUPE_2G232800, PRUPE_3G121300, PRUPE_3G030700, PRUPE_4G043300, PRUPE_1G353800, PRUPE_2G173000, PRUPE_1G451200, PRUPE_1G269700, PRUPE_1G373500, PRUPE_2G183100, PRUPE_1G332100, PRUPE_1G537100
Protein ubiquitination, and Protein K63-linked ubiquitination: PRUPE_I004600, PRUPE_8G133700, PRUPE_8G203400, PRUPE_7G098800, PRUPE_6G051900, PRUPE_6G080700, PRUPE_6G255500, PRUPE_6G282900, PRUPE_5G103300, PRUPE_5G145200, PRUPE_5G187900, PRUPE_4G167300, PRUPE_4G181600, PRUPE_4G203700, PRUPE_3G030400, PRUPE_1G006100, PRUPE_1G041900, PRUPE_1G536900, PRUPE_3G131400, PRUPE_8G164700, PRUPE_7G162600, PRUPE_8G193300, PRUPE_6G213500, PRUPE_6G241700, PRUPE_5G103400, PRUPE_5G177000, PRUPE_5G114000, PRUPE_4G182100, PRUPE_3G014300, PRUPE_5G188100, PRUPE_2G122900, PRUPE_2G232800, PRUPE_3G121300, PRUPE_3G030700, PRUPE_4G043300, PRUPE_1G353800, PRUPE_2G173000, PRUPE_1G451200, PRUPE_1G269700, PRUPE_1G373500, PRUPE_2G183100, PRUPE_1G332100, PRUPE_1G537100
Mixed, incl. Ubiquitin-conjugating enzyme, active site, and Ubiquitin-activating enzyme E1: PRUPE_I004600, PRUPE_8G133700, PRUPE_8G203400, PRUPE_7G098800, PRUPE_6G051900, PRUPE_6G080700, PRUPE_6G255500, PRUPE_6G282900, PRUPE_5G103300, PRUPE_5G145200, PRUPE_4G167300, PRUPE_4G203700, PRUPE_3G030400, PRUPE_1G006100, PRUPE_1G041900, PRUPE_3G131400, PRUPE_8G164700, PRUPE_7G162600, PRUPE_6G241700, PRUPE_5G103400, PRUPE_5G177000, PRUPE_5G114000, PRUPE_3G014300, PRUPE_2G232800, PRUPE_3G121300, PRUPE_3G030700, PRUPE_4G043300, PRUPE_1G353800, PRUPE_2G173000, PRUPE_1G451200, PRUPE_1G373500, PRUPE_2G183100, PRUPE_1G332100
Synthesis of active ubiquitin: roles of E1 and E2 enzymes, and Ubiquitin-activating enzyme E1: PRUPE_7G098800, PRUPE_6G051900, PRUPE_6G080700, PRUPE_6G282900, PRUPE_5G103300, PRUPE_5G145200, PRUPE_3G030400, PRUPE_7G162600, PRUPE_5G103400, PRUPE_5G177000, PRUPE_3G014300, PRUPE_2G232800, PRUPE_3G121300, PRUPE_3G030700, PRUPE_2G173000, PRUPE_1G373500, PRUPE_1G332100
Synthesis of active ubiquitin: roles of E1 and E2 enzymes, and Ubiquitin-activating enzyme E1: PRUPE_7G098800, PRUPE_6G051900, PRUPE_6G080700, PRUPE_6G282900, PRUPE_5G145200, PRUPE_3G030400, PRUPE_7G162600, PRUPE_3G014300, PRUPE_2G232800, PRUPE_3G030700, PRUPE_1G373500, PRUPE_1G332100
Ubiquitin-activating enzyme E1, and Synthesis of active ubiquitin: roles of E1 and E2 enzymes: PRUPE_7G098800, PRUPE_6G051900, PRUPE_6G080700, PRUPE_6G282900, PRUPE_3G014300, PRUPE_2G232800
Mixed, incl. NUMOD3 motif, and Ubiquitin conjugating enzyme complex: PRUPE_5G145200, PRUPE_3G030400, PRUPE_7G162600, PRUPE_1G373500, PRUPE_1G332100
Mixed, incl. E3 ubiquitin-protein ligase HECTD1/TRIP12-like, and Ubiquitin-dependent protein catabolic process via the N-end rule pathway: PRUPE_I004600, PRUPE_8G203400, PRUPE_6G255500, PRUPE_4G203700, PRUPE_1G006100, PRUPE_1G041900, PRUPE_3G131400, PRUPE_8G164700, PRUPE_6G241700, PRUPE_4G043300, PRUPE_1G353800, PRUPE_1G451200
E3 ubiquitin-protein ligase HECTD1/TRIP12-like, and Meiotic spindle assembly: PRUPE_6G255500, PRUPE_8G164700, PRUPE_6G241700, PRUPE_4G043300, PRUPE_1G353800
Histone ubiquitination: PRUPE_5G187900, PRUPE_6G213500, PRUPE_2G122900, PRUPE_1G269700, PRUPE_1G537100
Mixed, incl. Ribosomal protein L23, and Ribosomal protein L24e: PRUPE_7G258200, PRUPE_5G092800, PRUPE_8G261700, PRUPE_6G242600, PRUPE_8G192900, PRUPE_4G110800, PRUPE_5G136400, PRUPE_2G228900, PRUPE_3G002900, PRUPE_1G096700
Mixed, incl. Ribosomal protein L24e, and Ribosomal protein L39e: PRUPE_7G258200, PRUPE_5G092800, PRUPE_8G192900, PRUPE_5G136400, PRUPE_1G096700
Protein sumoylation, and Protein desumoylation: PRUPE_8G069500, PRUPE_8G199600, PRUPE_7G017400, PRUPE_6G149300, PRUPE_6G193600, PRUPE_5G148900, PRUPE_5G156800, PRUPE_5G107000, PRUPE_5G238300, PRUPE_4G026100, PRUPE_4G222000, PRUPE_4G277000, PRUPE_3G206900, PRUPE_3G210800, PRUPE_2G060000, PRUPE_2G188600, PRUPE_2G216700, PRUPE_1G009800, PRUPE_1G135200, PRUPE_1G146000, PRUPE_1G254600, PRUPE_8G201100, PRUPE_6G231300, PRUPE_6G039600, PRUPE_8G090100, PRUPE_6G356700, SIZ1, PRUPE_8G003200, PRUPE_4G221800, PRUPE_6G296100, PRUPE_4G221900, PRUPE_2G069600, PRUPE_1G431700, PRUPE_1G160800
Protein sumoylation, and Protein desumoylation: PRUPE_8G069500, PRUPE_7G017400, PRUPE_6G149300, PRUPE_6G193600, PRUPE_5G148900, PRUPE_5G156800, PRUPE_5G107000, PRUPE_5G238300, PRUPE_4G222000, PRUPE_4G277000, PRUPE_3G210800, PRUPE_2G188600, PRUPE_2G216700, PRUPE_1G009800, PRUPE_1G135200, PRUPE_1G254600, PRUPE_8G201100, PRUPE_6G231300, PRUPE_6G039600, PRUPE_8G090100, PRUPE_6G356700, SIZ1, PRUPE_4G221800, PRUPE_6G296100, PRUPE_4G221900, PRUPE_1G431700
Protein sumoylation, and Protein desumoylation: PRUPE_7G017400, PRUPE_6G149300, PRUPE_6G193600, PRUPE_5G148900, PRUPE_5G156800, PRUPE_5G107000, PRUPE_5G238300, PRUPE_4G222000, PRUPE_4G277000, PRUPE_3G210800, PRUPE_2G188600, PRUPE_2G216700, PRUPE_1G009800, PRUPE_1G135200, PRUPE_6G231300, PRUPE_8G090100, PRUPE_6G356700, SIZ1, PRUPE_4G221900, PRUPE_1G431700
Protein sumoylation: PRUPE_6G149300, PRUPE_5G148900, PRUPE_5G107000, PRUPE_5G238300, PRUPE_4G222000, PRUPE_4G277000, PRUPE_3G210800, PRUPE_2G216700, PRUPE_6G231300, PRUPE_8G090100, PRUPE_6G356700, SIZ1, PRUPE_4G221900, PRUPE_1G431700
Protein sumoylation: PRUPE_5G148900, PRUPE_3G210800, PRUPE_6G231300, PRUPE_8G090100, PRUPE_6G356700, SIZ1, PRUPE_1G431700
Mixed, incl. DNA topoisomerase I, and Ribonuclease H2 complex: PRUPE_4G026100, PRUPE_3G206900, PRUPE_2G060000, PRUPE_1G146000, PRUPE_8G003200, PRUPE_2G069600
ER membrane insertion complex, and Arsenical pump ATPase, ArsA/GET3: PRUPE_7G256000, PRUPE_2G211000, PRUPE_1G356800, PRUPE_2G218300, PRUPE_1G499100
Mixed, incl. Regulation of histone H3-K9 acetylation, and Methyl-CpG-binding domain-containing protein 8: PRUPE_8G216300, PRUPE_6G159200, PRUPE_6G322900, PRUPE_4G204900, PRUPE_8G062800
Anaphase-promoting complex, and Spindle checkpoint signaling: PRUPE_7G086200, PRUPE_7G089100, PRUPE_7G180800, PRUPE_6G021300, PRUPE_6G303800, PRUPE_6G295600, PRUPE_5G002900, PRUPE_5G023700, PRUPE_4G036500, PRUPE_4G130400, PRUPE_4G162300, PRUPE_4G161700, PRUPE_4G247700, PRUPE_4G269600, PRUPE_3G139600, PRUPE_3G189400, PRUPE_3G280000, PRUPE_2G237500, PRUPE_2G254200, PRUPE_2G252000, PRUPE_2G269500, PRUPE_2G329500, PRUPE_1G191200, PRUPE_1G140200, PRUPE_1G235300, PRUPE_1G259600, PRUPE_1G373800, PRUPE_1G456600, PRUPE_1G467200, PRUPE_8G143300, PRUPE_7G027900, PRUPE_2G129100, PRUPE_7G156300, PRUPE_8G137700, PRUPE_7G222000, PRUPE_2G129000, PRUPE_7G024400, PRUPE_5G087300, PRUPE_5G180200, PRUPE_2G323700, PRUPE_3G177800, PRUPE_2G215000, PRUPE_1G035400, PRUPE_1G235600, PRUPE_1G099100, PRUPE_1G428100, PRUPE_2G083700, PRUPE_1G196200, PRUPE_1G305500, PRUPE_1G585300
Anaphase-promoting complex, and Spindle checkpoint signaling: PRUPE_7G086200, PRUPE_7G089100, PRUPE_7G180800, PRUPE_6G021300, PRUPE_6G303800, PRUPE_5G002900, PRUPE_5G023700, PRUPE_4G036500, PRUPE_4G162300, PRUPE_4G161700, PRUPE_3G139600, PRUPE_3G189400, PRUPE_3G280000, PRUPE_2G237500, PRUPE_2G254200, PRUPE_2G252000, PRUPE_2G269500, PRUPE_2G329500, PRUPE_1G191200, PRUPE_1G140200, PRUPE_1G235300, PRUPE_1G259600, PRUPE_1G373800, PRUPE_1G456600, PRUPE_8G143300, PRUPE_7G027900, PRUPE_2G129100, PRUPE_7G156300, PRUPE_8G137700, PRUPE_7G222000, PRUPE_2G129000, PRUPE_7G024400, PRUPE_5G087300, PRUPE_5G180200, PRUPE_2G323700, PRUPE_3G177800, PRUPE_2G215000, PRUPE_1G035400, PRUPE_1G235600, PRUPE_1G099100, PRUPE_2G083700, PRUPE_1G196200, PRUPE_1G585300
Inactivation of APC/C via direct inhibition of the APC/C complex, and The WD repeat Cdc20/Fizzy family: PRUPE_7G086200, PRUPE_6G303800, PRUPE_5G002900, PRUPE_4G036500, PRUPE_4G162300, PRUPE_4G161700, PRUPE_3G139600, PRUPE_3G189400, PRUPE_3G280000, PRUPE_2G237500, PRUPE_2G254200, PRUPE_2G252000, PRUPE_2G269500, PRUPE_2G329500, PRUPE_1G191200, PRUPE_1G140200, PRUPE_1G235300, PRUPE_1G259600, PRUPE_1G373800, PRUPE_8G143300, PRUPE_2G129100, PRUPE_7G156300, PRUPE_7G222000, PRUPE_2G129000, PRUPE_7G024400, PRUPE_5G087300, PRUPE_5G180200, PRUPE_2G323700, PRUPE_3G177800, PRUPE_2G215000, PRUPE_1G035400, PRUPE_1G235600, PRUPE_1G099100, PRUPE_2G083700, PRUPE_1G196200, PRUPE_1G585300
Anaphase-promoting complex, and Spindle checkpoint signaling: PRUPE_7G086200, PRUPE_6G303800, PRUPE_4G036500, PRUPE_4G162300, PRUPE_4G161700, PRUPE_3G189400, PRUPE_3G280000, PRUPE_2G237500, PRUPE_2G254200, PRUPE_2G252000, PRUPE_2G269500, PRUPE_2G329500, PRUPE_1G191200, PRUPE_1G140200, PRUPE_1G373800, PRUPE_8G143300, PRUPE_7G156300, PRUPE_7G222000, PRUPE_2G129000, PRUPE_7G024400, PRUPE_5G087300, PRUPE_5G180200, PRUPE_2G323700, PRUPE_3G177800, PRUPE_2G215000, PRUPE_1G035400, PRUPE_1G235600, PRUPE_1G099100, PRUPE_2G083700, PRUPE_1G196200
Inactivation of APC/C via direct inhibition of the APC/C complex, and The WD repeat Cdc20/Fizzy family: PRUPE_6G303800, PRUPE_4G036500, PRUPE_4G162300, PRUPE_4G161700, PRUPE_3G280000, PRUPE_2G237500, PRUPE_2G254200, PRUPE_2G252000, PRUPE_2G269500, PRUPE_2G329500, PRUPE_1G191200, PRUPE_1G140200, PRUPE_1G373800, PRUPE_8G143300, PRUPE_7G156300, PRUPE_7G222000, PRUPE_7G024400, PRUPE_5G087300, PRUPE_5G180200, PRUPE_3G177800, PRUPE_2G215000, PRUPE_1G035400, PRUPE_1G235600, PRUPE_2G083700, PRUPE_1G196200
